Ethylbenzene degradation in Aeropyrum pernix (strain ATCC 700893 / DSM 11879 / JCM 9820 / NBRC 100138 / K1)
Subsystem of Path2Models BMID000000142009, a genome-scale metabolic model of Aeropyrum pernix (strain ATCC 700893 / DSM 11879 / JCM 9820 / NBRC 100138 / K1). It holds 1 reaction and 1 gene.
The model assigns no subsystems; reactions are grouped by the KEGG pathway of their KEGG reaction, so a group may be only a fragment of its pathway. Arrows are two-way because the pipeline did not curate directions.

1. R05506, EC 2.3.1.-, 2.3.1.16
   CoA + 3-oxo-3-phenylpropionyl-CoA <-> acetyl-CoA(4-) + benzoyl-CoA  (intracellular)
   Genes: APE_1872_1
   KEGG R05506